One subsystem of Aeromonas_bestiarum_S6_bc6_testmultiplegenomes (TheMEMOLab/SalmonMicrobialGenomeAtlas_SMGA), a genome-scale metabolic model of Aeromonas bestiarum: 82 reactions and 27 genes.

reaction | equation | compartment | EC | gene rule | PMID
10-methyl-3-hydroxy-dodecanoyl-ACP hydro-lyase | 10-methyl-3-hydroxy-dodecanoyl-ACP -> 10-methyl-trans-dodec-2-enoyl-ACP + H2O | cytosol | - | Aeromonas_bestiarum_S6_bc6__testmultiplegenomes.RAST.CDS.138 or Aeromonas_bestiarum_S6_bc6__testmultiplegenomes.RAST.CDS.1245 | -
11-methyl-3-hydroxy-dodecanoyl-ACP hydro-lyase | 11-methyl-3-hydroxy-dodecanoyl-ACP -> 11-methyl-trans-dodec-2-enoyl-ACP + H2O | cytosol | - | Aeromonas_bestiarum_S6_bc6__testmultiplegenomes.RAST.CDS.1245 or Aeromonas_bestiarum_S6_bc6__testmultiplegenomes.RAST.CDS.138 | -
3-hydroxyacyl-[acyl-carrier-protein] dehydratase (n-C12:1) | (R)-3-hydroxy-cis-dodec-5-enoyl-[acyl-carrier protein] -> H2O + trans-3-cis-5-dodecenoyl-[acyl-carrier protein] | cytosol | 4.2.1.61 | Aeromonas_bestiarum_S6_bc6__testmultiplegenomes.RAST.CDS.1245 or Aeromonas_bestiarum_S6_bc6__testmultiplegenomes.RAST.CDS.138 | -
12-methyl-3-hydroxy-tetra-decanoyl-ACP hydro-lyase | 12-methyl-3-hydroxy-tetra-decanoyl-ACP -> 12-methyl-trans-tetra-dec-2-enoyl-ACP + H2O | cytosol | - | Aeromonas_bestiarum_S6_bc6__testmultiplegenomes.RAST.CDS.1245 | -
13-methyl-3-hydroxy-tetra-decanoyl-ACP hydro-lyase | 13-methyl-3-hydroxy-tetra-decanoyl-ACP -> 13-methyl-trans-tetra-dec-2-enoyl-ACP + H2O | cytosol | - | Aeromonas_bestiarum_S6_bc6__testmultiplegenomes.RAST.CDS.1245 | -
3-hydroxyacyl-[acyl-carrier-protein] dehydratase (n-C14:1) | (R)-3-hydroxy-cis-myristol-7-eoyl-[acyl-carrier protein] -> H2O + trans-3-cis-7-myristoleoyl-[acyl-carrier protein] | cytosol | 4.2.1.61 | Aeromonas_bestiarum_S6_bc6__testmultiplegenomes.RAST.CDS.138 or Aeromonas_bestiarum_S6_bc6__testmultiplegenomes.RAST.CDS.1245 | -
14-methyl-3-hydroxy-hexa-decanoyl-ACP hydro-lyase | 14-methyl-3-hydroxy-hexa-decanoyl-ACP -> 14-methyl-trans-hexa-dec-2-enoyl-ACP + H2O | cytosol | - | Aeromonas_bestiarum_S6_bc6__testmultiplegenomes.RAST.CDS.138 or Aeromonas_bestiarum_S6_bc6__testmultiplegenomes.RAST.CDS.1245 | -
15-methyl-3-hydroxy-hexa-decanoyl-ACP hydro-lyase | 15-methyl-3-hydroxy-hexa-decanoyl-ACP -> 15-methyl-trans-hexa-dec-2-enoyl-ACP + H2O | cytosol | - | Aeromonas_bestiarum_S6_bc6__testmultiplegenomes.RAST.CDS.1245 or Aeromonas_bestiarum_S6_bc6__testmultiplegenomes.RAST.CDS.138 | -
3-hydroxyacyl-[acyl-carrier-protein] dehydratase (n-C16:1) | (R)-3-hydroxy-cis-palm-9-eoyl-[acyl-carrier protein] -> H2O + trans-3-cis-9-palmitoleoyl-[acyl-carrier protein] | cytosol | 4.2.1.61 | Aeromonas_bestiarum_S6_bc6__testmultiplegenomes.RAST.CDS.1245 | -
3-hydroxyacyl-[acyl-carrier-protein] dehydratase (n-C18:1) | (R)-3-hydroxy-cis-vacc-11-enoyl-[acyl-carrier protein] -> H2O + trans-3-cis-11-vacceoyl-[acyl-carrier protein] | cytosol | 4.2.1.61 | Aeromonas_bestiarum_S6_bc6__testmultiplegenomes.RAST.CDS.1245 | -
4-methyl-3-hydroxy-hexanoyl-ACP hydro-lyase | 4-methyl-3-hydroxy-hexanoyl-ACP -> 4-methyl-trans-hex-2-enoyl-ACP + H2O | cytosol | - | Aeromonas_bestiarum_S6_bc6__testmultiplegenomes.RAST.CDS.138 or Aeromonas_bestiarum_S6_bc6__testmultiplegenomes.RAST.CDS.1245 | -
5-methyl-3-hydroxy-hexanoyl-ACP hydro-lyase | 5-methyl-3-hydroxy-hexanoyl-ACP -> 5-methyl-trans-hex-2-enoyl-ACP + H2O | cytosol | - | Aeromonas_bestiarum_S6_bc6__testmultiplegenomes.RAST.CDS.138 or Aeromonas_bestiarum_S6_bc6__testmultiplegenomes.RAST.CDS.1245 | -
6-methyl-3-hydroxy-octanoyl-ACP hydro-lyase | 6-methyl-3-hydroxy-octanoyl-ACP -> 6-methyl-trans-oct-2-enoyl-ACP + H2O | cytosol | - | Aeromonas_bestiarum_S6_bc6__testmultiplegenomes.RAST.CDS.1245 | -
7-methyl-3-hydroxy-octanoyl-ACP hydro-lyase | 7-methyl-3-hydroxy-octanoyl-ACP -> 7-methyl-trans-oct-2-enoyl-ACP + H2O | cytosol | - | Aeromonas_bestiarum_S6_bc6__testmultiplegenomes.RAST.CDS.138 or Aeromonas_bestiarum_S6_bc6__testmultiplegenomes.RAST.CDS.1245 | -
8-methyl-3-hydroxy-decanoyl-ACP hydro-lyase | 8-methyl-3-hydroxy-decanoyl-ACP -> 8-methyl-trans-dec-2-enoyl-ACP + H2O | cytosol | - | Aeromonas_bestiarum_S6_bc6__testmultiplegenomes.RAST.CDS.1245 | -
9-methyl-3-hydroxy-decanoyl-ACP hydro-lyase | 9-methyl-3-hydroxy-decanoyl-ACP -> 9-methyl-trans-dec-2-enoyl-ACP + H2O | cytosol | - | Aeromonas_bestiarum_S6_bc6__testmultiplegenomes.RAST.CDS.1245 | -
acyl-CoA dehydrogenase (hexanoyl-CoA) | FAD + Hexanoyl-CoA (n-C6:0CoA) <-> FADH2 + trans-Hex-2-enoyl-CoA | cytosol | 1.3.99.3 | Aeromonas_bestiarum_S6_bc6__testmultiplegenomes.RAST.CDS.284 or Aeromonas_bestiarum_S6_bc6__testmultiplegenomes.RAST.CDS.2081 | -
3-hydroxyacyl-CoA dehydratase (3-hydroxyhexanoyl-CoA) | (S)-3-Hydroxyhexanoyl-CoA <-> H2O + trans-Hex-2-enoyl-CoA | cytosol | 4.2.1.17, 4.2.1.74 | Aeromonas_bestiarum_S6_bc6__testmultiplegenomes.RAST.CDS.1041 or (Aeromonas_bestiarum_S6_bc6__testmultiplegenomes.RAST.CDS.1025 or Aeromonas_bestiarum_S6_bc6__testmultiplegenomes.RAST.CDS.4330 or Aeromonas_bestiarum_S6_bc6__testmultiplegenomes.RAST.CDS.3546 or Aeromonas_bestiarum_S6_bc6__testmultiplegenomes.RAST.CDS.1443) | -
acyl-CoA dehydrogenase (octanoyl-CoA) | FAD + Octanoyl-CoA (n-C8:0CoA) <-> FADH2 + trans-Oct-2-enoyl-CoA | cytosol | 1.3.3.6, 1.3.8.7, 1.3.8.8 | Aeromonas_bestiarum_S6_bc6__testmultiplegenomes.RAST.CDS.284 or Aeromonas_bestiarum_S6_bc6__testmultiplegenomes.RAST.CDS.2081 | -
3-hydroxyacyl-CoA dehydratase (3-hydroxyoctanoyl-CoA) | (S)-3-Hydroxyoctanoyl-CoA <-> H2O + trans-Oct-2-enoyl-CoA | cytosol | 4.2.1.17, 4.2.1.74 | (Aeromonas_bestiarum_S6_bc6__testmultiplegenomes.RAST.CDS.4330 or Aeromonas_bestiarum_S6_bc6__testmultiplegenomes.RAST.CDS.1025 or Aeromonas_bestiarum_S6_bc6__testmultiplegenomes.RAST.CDS.3546 or Aeromonas_bestiarum_S6_bc6__testmultiplegenomes.RAST.CDS.1443) or Aeromonas_bestiarum_S6_bc6__testmultiplegenomes.RAST.CDS.1041 | -
acyl-CoA dehydrogenase (decanoyl-CoA) | Decanoyl-CoA (n-C10:0CoA) + FAD <-> trans-Dec-2-enoyl-CoA + FADH2 | cytosol | 1.3.99.3 | Aeromonas_bestiarum_S6_bc6__testmultiplegenomes.RAST.CDS.284 or Aeromonas_bestiarum_S6_bc6__testmultiplegenomes.RAST.CDS.2081 | -
3-hydroxyacyl-CoA dehydratase (3-hydroxydecanoyl-CoA) | (S)-3-Hydroxydecanoyl-CoA <-> trans-Dec-2-enoyl-CoA + H2O | cytosol | 4.2.1.17, 4.2.1.74 | (Aeromonas_bestiarum_S6_bc6__testmultiplegenomes.RAST.CDS.4330 or Aeromonas_bestiarum_S6_bc6__testmultiplegenomes.RAST.CDS.1025 or Aeromonas_bestiarum_S6_bc6__testmultiplegenomes.RAST.CDS.1443 or Aeromonas_bestiarum_S6_bc6__testmultiplegenomes.RAST.CDS.3546) or Aeromonas_bestiarum_S6_bc6__testmultiplegenomes.RAST.CDS.1041 | -
acyl-CoA dehydrogenase (dodecanoyl-CoA) | Dodecanoyl-CoA (n-C12:0CoA) + FAD <-> trans-Dodec-2-enoyl-CoA + FADH2 | cytosol | 1.3.3.6, 1.3.8.7, 1.3.8.8 | Aeromonas_bestiarum_S6_bc6__testmultiplegenomes.RAST.CDS.284 | -
3-hydroxyacyl-CoA dehydratase (3-hydroxydodecanoyl-CoA) | (S)-3-Hydroxydodecanoyl-CoA <-> trans-Dodec-2-enoyl-CoA + H2O | cytosol | 4.2.1.17, 4.2.1.74 | (Aeromonas_bestiarum_S6_bc6__testmultiplegenomes.RAST.CDS.4330 or Aeromonas_bestiarum_S6_bc6__testmultiplegenomes.RAST.CDS.1025 or Aeromonas_bestiarum_S6_bc6__testmultiplegenomes.RAST.CDS.3546 or Aeromonas_bestiarum_S6_bc6__testmultiplegenomes.RAST.CDS.1443) or Aeromonas_bestiarum_S6_bc6__testmultiplegenomes.RAST.CDS.1041 | -
3-hydroxyacyl-CoA dehydratase (3-hydroxyisobutyryl-CoA) | 2-Methylprop-2-enoyl-CoA + H2O -> (S)-3-Hydroxyisobutyryl-CoA | cytosol | 4.2.1.17 | Aeromonas_bestiarum_S6_bc6__testmultiplegenomes.RAST.CDS.1443 or Aeromonas_bestiarum_S6_bc6__testmultiplegenomes.RAST.CDS.3546 or Aeromonas_bestiarum_S6_bc6__testmultiplegenomes.RAST.CDS.1025 or Aeromonas_bestiarum_S6_bc6__testmultiplegenomes.RAST.CDS.4330 | -
3-hydroxyacyl-CoA ((R)-3-hydroxybutanoyl-CoA) | (R)-3-hydroxybutanoyl-CoA(4-) <-> crotonoyl-CoA(4-) + H2O | cytosol | - | Aeromonas_bestiarum_S6_bc6__testmultiplegenomes.RAST.CDS.950 | -
3-hydroxyacyl-CoA dehydratase (3-hydroxybutanoyl-CoA) | (S)-3-hydroxybutanoyl-CoA(4-) <-> crotonoyl-CoA(4-) + H2O | cytosol | 4.2.1.150, 4.2.1.17, 4.2.1.55 | (Aeromonas_bestiarum_S6_bc6__testmultiplegenomes.RAST.CDS.1025 or Aeromonas_bestiarum_S6_bc6__testmultiplegenomes.RAST.CDS.4330 or Aeromonas_bestiarum_S6_bc6__testmultiplegenomes.RAST.CDS.3546 or Aeromonas_bestiarum_S6_bc6__testmultiplegenomes.RAST.CDS.1443) or Aeromonas_bestiarum_S6_bc6__testmultiplegenomes.RAST.CDS.1041 | -
3-hydroxyacyl-CoA dehydratase (3-hydroxytetradecanoyl-CoA) | (S)-3-Hydroxytetradecanoyl-CoA <-> H2O + trans-Tetradec-2-enoyl-CoA | cytosol | 4.2.1.17, 4.2.1.74 | (Aeromonas_bestiarum_S6_bc6__testmultiplegenomes.RAST.CDS.4330 or Aeromonas_bestiarum_S6_bc6__testmultiplegenomes.RAST.CDS.1025 or Aeromonas_bestiarum_S6_bc6__testmultiplegenomes.RAST.CDS.1443 or Aeromonas_bestiarum_S6_bc6__testmultiplegenomes.RAST.CDS.3546) or Aeromonas_bestiarum_S6_bc6__testmultiplegenomes.RAST.CDS.1041 | -
acyl-CoA dehydrogenase (tetradecanoyl-CoA) | FAD + Tetradecanoyl-CoA (n-C14:0CoA) <-> FADH2 + trans-Tetradec-2-enoyl-CoA | cytosol | 1.3.3.6, 1.3.8.7, 1.3.8.8 | Aeromonas_bestiarum_S6_bc6__testmultiplegenomes.RAST.CDS.284 or Aeromonas_bestiarum_S6_bc6__testmultiplegenomes.RAST.CDS.2081 | -
3-hydroxyacyl-CoA dehydratase (3-hydroxyhexadecanoyl-CoA) | (S)-3-Hydroxyhexadecanoyl-CoA <-> H2O + trans-Hexadec-2-enoyl-CoA | cytosol | 4.2.1.17, 4.2.1.74 | (Aeromonas_bestiarum_S6_bc6__testmultiplegenomes.RAST.CDS.1025 or Aeromonas_bestiarum_S6_bc6__testmultiplegenomes.RAST.CDS.4330 or Aeromonas_bestiarum_S6_bc6__testmultiplegenomes.RAST.CDS.3546 or Aeromonas_bestiarum_S6_bc6__testmultiplegenomes.RAST.CDS.1443) or Aeromonas_bestiarum_S6_bc6__testmultiplegenomes.RAST.CDS.1041 | -
acyl-CoA dehydrogenase (hexadecanoyl-CoA) | FAD + Palmitoyl-CoA (n-C16:0CoA) <-> FADH2 + trans-Hexadec-2-enoyl-CoA | cytosol | 1.3.3.6, 1.3.8.7, 1.3.8.8 | Aeromonas_bestiarum_S6_bc6__testmultiplegenomes.RAST.CDS.284 or Aeromonas_bestiarum_S6_bc6__testmultiplegenomes.RAST.CDS.2081 | -
2-Methylprop-2-enoyl-CoA (2-Methylbut-2-enoyl-CoA) | 2-methylcrotonoyl-CoA(4-) + H2O <-> (2S,3S)-3-hydroxy-2-methylbutanoyl-CoA(4-) | cytosol | - | Aeromonas_bestiarum_S6_bc6__testmultiplegenomes.RAST.CDS.1443 or Aeromonas_bestiarum_S6_bc6__testmultiplegenomes.RAST.CDS.3546 or Aeromonas_bestiarum_S6_bc6__testmultiplegenomes.RAST.CDS.1025 or Aeromonas_bestiarum_S6_bc6__testmultiplegenomes.RAST.CDS.4330 | -
3-hydroxyacyl-CoA dehydrogenase (2-Methylacetoacetyl-CoA) | (2S,3S)-3-hydroxy-2-methylbutanoyl-CoA(4-) + NAD+ <-> 2-methylacetoacetyl-CoA(4-) + H+ + NADH | cytosol | 1.1.1.178, 1.1.1.35 | Aeromonas_bestiarum_S6_bc6__testmultiplegenomes.RAST.CDS.3546 or Aeromonas_bestiarum_S6_bc6__testmultiplegenomes.RAST.CDS.1443 | -
Fatty-Acid- Coenzyme A Ligase (Tetradecanoate) | ATP + CoA + tetradecanoate (n-C14:0) -> AMP + Diphosphate + Tetradecanoyl-CoA (n-C14:0CoA) | cytosol | - | Aeromonas_bestiarum_S6_bc6__testmultiplegenomes.RAST.CDS.1397 or Aeromonas_bestiarum_S6_bc6__testmultiplegenomes.RAST.CDS.2909 or Aeromonas_bestiarum_S6_bc6__testmultiplegenomes.RAST.CDS.1487 or Aeromonas_bestiarum_S6_bc6__testmultiplegenomes.RAST.CDS.2518 or Aeromonas_bestiarum_S6_bc6__testmultiplegenomes.RAST.CDS.2687 | -
C160 Fatty Acid Activation | ATP + CoA + Hexadecanoate (n-C16:0) -> AMP + Palmitoyl-CoA (n-C16:0CoA) + Diphosphate | cytosol | - | Aeromonas_bestiarum_S6_bc6__testmultiplegenomes.RAST.CDS.2687 or Aeromonas_bestiarum_S6_bc6__testmultiplegenomes.RAST.CDS.2518 or Aeromonas_bestiarum_S6_bc6__testmultiplegenomes.RAST.CDS.1487 or Aeromonas_bestiarum_S6_bc6__testmultiplegenomes.RAST.CDS.2909 or Aeromonas_bestiarum_S6_bc6__testmultiplegenomes.RAST.CDS.1397 | -
Fatty-Acid- Coenzyme A Ligase (Hexadecenoate) | ATP + CoA + Hexadecenoate (n-C16:1) <-> AMP + Hexadecenoyl-CoA (n-C16:1CoA) + Diphosphate | cytosol | - | Aeromonas_bestiarum_S6_bc6__testmultiplegenomes.RAST.CDS.2909 or Aeromonas_bestiarum_S6_bc6__testmultiplegenomes.RAST.CDS.2518 or Aeromonas_bestiarum_S6_bc6__testmultiplegenomes.RAST.CDS.1487 or Aeromonas_bestiarum_S6_bc6__testmultiplegenomes.RAST.CDS.2687 or Aeromonas_bestiarum_S6_bc6__testmultiplegenomes.RAST.CDS.1397 | -
C180 Fatty Acid Activation | ATP + CoA + octadecanoate (n-C18:0) -> AMP + Diphosphate + Stearoyl-CoA (n-C18:0CoA) | cytosol | - | Aeromonas_bestiarum_S6_bc6__testmultiplegenomes.RAST.CDS.1397 or Aeromonas_bestiarum_S6_bc6__testmultiplegenomes.RAST.CDS.2687 or Aeromonas_bestiarum_S6_bc6__testmultiplegenomes.RAST.CDS.2909 or Aeromonas_bestiarum_S6_bc6__testmultiplegenomes.RAST.CDS.2518 or Aeromonas_bestiarum_S6_bc6__testmultiplegenomes.RAST.CDS.1487 | -
C181 Fatty Acid Activation | ATP + CoA + octadecenoate (n-C18:1) -> AMP + Octadecenoyl-CoA (n-C18:1CoA) + Diphosphate | cytosol | - | Aeromonas_bestiarum_S6_bc6__testmultiplegenomes.RAST.CDS.1397 or Aeromonas_bestiarum_S6_bc6__testmultiplegenomes.RAST.CDS.2909 or Aeromonas_bestiarum_S6_bc6__testmultiplegenomes.RAST.CDS.2518 or Aeromonas_bestiarum_S6_bc6__testmultiplegenomes.RAST.CDS.1487 or Aeromonas_bestiarum_S6_bc6__testmultiplegenomes.RAST.CDS.2687 | -
fatty-acid--CoA ligase (ANTEISO15) | ATP + CoA + Fatty acid (Anteiso-C15:0) <-> fa4coa,Anteiso-C15:0 CoA Anteisopentadecanoyl-CoA + AMP + Diphosphate | cytosol | - | Aeromonas_bestiarum_S6_bc6__testmultiplegenomes.RAST.CDS.2909 or Aeromonas_bestiarum_S6_bc6__testmultiplegenomes.RAST.CDS.2518 or Aeromonas_bestiarum_S6_bc6__testmultiplegenomes.RAST.CDS.1487 or Aeromonas_bestiarum_S6_bc6__testmultiplegenomes.RAST.CDS.2687 or Aeromonas_bestiarum_S6_bc6__testmultiplegenomes.RAST.CDS.1397 | -
fatty-acid--CoA ligase (ANTEISO17) | ATP + CoA + Fatty acid (Anteiso-C17:0) <-> fa12coa,Anteiso-C17:0 CoA Anteisoheptadecanoyl-CoA + AMP + Diphosphate | cytosol | - | Aeromonas_bestiarum_S6_bc6__testmultiplegenomes.RAST.CDS.1397 or Aeromonas_bestiarum_S6_bc6__testmultiplegenomes.RAST.CDS.2909 or Aeromonas_bestiarum_S6_bc6__testmultiplegenomes.RAST.CDS.2518 or Aeromonas_bestiarum_S6_bc6__testmultiplegenomes.RAST.CDS.1487 or Aeromonas_bestiarum_S6_bc6__testmultiplegenomes.RAST.CDS.2687 | -
fatty-acid--CoA ligase (ISO14) | ATP + CoA + Fatty acid (Iso-C14:0) <-> AMP + fa1coa,Iso-C14:0 CoA Isotetradecanoyl-CoA + Diphosphate | cytosol | - | Aeromonas_bestiarum_S6_bc6__testmultiplegenomes.RAST.CDS.2909 or Aeromonas_bestiarum_S6_bc6__testmultiplegenomes.RAST.CDS.1487 or Aeromonas_bestiarum_S6_bc6__testmultiplegenomes.RAST.CDS.2518 or Aeromonas_bestiarum_S6_bc6__testmultiplegenomes.RAST.CDS.2687 or Aeromonas_bestiarum_S6_bc6__testmultiplegenomes.RAST.CDS.1397 | -
fatty-acid--CoA ligase (ISO15) | ATP + CoA + Fatty acid (Iso-C15:0) <-> AMP + fa3coa,Iso-C15:0 CoA Isopentadecanoyl-CoA + Diphosphate | cytosol | - | Aeromonas_bestiarum_S6_bc6__testmultiplegenomes.RAST.CDS.1397 or Aeromonas_bestiarum_S6_bc6__testmultiplegenomes.RAST.CDS.2518 or Aeromonas_bestiarum_S6_bc6__testmultiplegenomes.RAST.CDS.1487 or Aeromonas_bestiarum_S6_bc6__testmultiplegenomes.RAST.CDS.2909 or Aeromonas_bestiarum_S6_bc6__testmultiplegenomes.RAST.CDS.2687 | -
fatty-acid--CoA ligase (ISO16) | ATP + CoA + Fatty acid (iso-C16:0) <-> AMP + fa6coa,Iso-C16:0 CoA Isohexadecanoyl-CoA + Diphosphate | cytosol | - | Aeromonas_bestiarum_S6_bc6__testmultiplegenomes.RAST.CDS.1397 or Aeromonas_bestiarum_S6_bc6__testmultiplegenomes.RAST.CDS.2909 or Aeromonas_bestiarum_S6_bc6__testmultiplegenomes.RAST.CDS.1487 or Aeromonas_bestiarum_S6_bc6__testmultiplegenomes.RAST.CDS.2518 or Aeromonas_bestiarum_S6_bc6__testmultiplegenomes.RAST.CDS.2687 | -
fatty-acid--CoA ligase (ISO17) | ATP + CoA + Fatty acid (Iso-C17:0) <-> AMP + fa11coa, Iso-C17:0 CoA Isoheptadecanoyl-CoA + Diphosphate | cytosol | - | Aeromonas_bestiarum_S6_bc6__testmultiplegenomes.RAST.CDS.2909 or Aeromonas_bestiarum_S6_bc6__testmultiplegenomes.RAST.CDS.1487 or Aeromonas_bestiarum_S6_bc6__testmultiplegenomes.RAST.CDS.2518 or Aeromonas_bestiarum_S6_bc6__testmultiplegenomes.RAST.CDS.2687 or Aeromonas_bestiarum_S6_bc6__testmultiplegenomes.RAST.CDS.1397 | -
3-hydroxyacyl-CoA dehydrogenase (acetoacetyl-CoA) | Acetoacetyl-CoA + H+ + NADH <-> (S)-3-hydroxybutanoyl-CoA(4-) + NAD+ | cytosol | 1.1.1.35 | (Aeromonas_bestiarum_S6_bc6__testmultiplegenomes.RAST.CDS.3546 or Aeromonas_bestiarum_S6_bc6__testmultiplegenomes.RAST.CDS.1443) or (Aeromonas_bestiarum_S6_bc6__testmultiplegenomes.RAST.CDS.1025 or Aeromonas_bestiarum_S6_bc6__testmultiplegenomes.RAST.CDS.4330 or Aeromonas_bestiarum_S6_bc6__testmultiplegenomes.RAST.CDS.1443 or Aeromonas_bestiarum_S6_bc6__testmultiplegenomes.RAST.CDS.3546) | -
3-hydroxyacyl-CoA dehydrogenase (3-oxohexanoyl-CoA) | 3-Oxohexanoyl-CoA + H+ + NADH <-> (S)-3-Hydroxyhexanoyl-CoA + NAD+ | cytosol | 1.1.1.211, 1.1.1.35 | Aeromonas_bestiarum_S6_bc6__testmultiplegenomes.RAST.CDS.1443 or Aeromonas_bestiarum_S6_bc6__testmultiplegenomes.RAST.CDS.3546 | -
3-hydroxyadipyl-CoA dehydrogenase (NADH) | (3S)-3-Hydroxyadipyl-CoA + NAD+ -> H+ + NADH + 3-Oxoadipyl-CoA | cytosol | 1.1.1.157, 1.1.1.35 | Aeromonas_bestiarum_S6_bc6__testmultiplegenomes.RAST.CDS.1443 or Aeromonas_bestiarum_S6_bc6__testmultiplegenomes.RAST.CDS.3546 | -
beta-ketoacyl-ACP synthase | Acetyl-ACP + H+ + Malonyl-[acyl-carrier protein] -> acyl carrier protein + Acetoacetyl-ACP + CO2 | cytosol | 2.3.1.-, 2.3.1.179, 2.3.1.180 | Aeromonas_bestiarum_S6_bc6__testmultiplegenomes.RAST.CDS.1576 or Aeromonas_bestiarum_S6_bc6__testmultiplegenomes.RAST.CDS.4582 or Aeromonas_bestiarum_S6_bc6__testmultiplegenomes.RAST.CDS.1279 or Aeromonas_bestiarum_S6_bc6__testmultiplegenomes.RAST.CDS.4579 or Aeromonas_bestiarum_S6_bc6__testmultiplegenomes.RAST.CDS.4565 | -
acyl-[acyl-carrier-protein] synthetase  (n-C14:1) | acyl carrier protein + ATP + tetradecenoate (n-C14:1) -> AMP + Diphosphate + cis-tetradec-7-enoyl-[acyl-carrier protein] (n-C14:1) | cytosol | 6.2.1.20 | Aeromonas_bestiarum_S6_bc6__testmultiplegenomes.RAST.CDS.1280 or Aeromonas_bestiarum_S6_bc6__testmultiplegenomes.RAST.CDS.4568 or Aeromonas_bestiarum_S6_bc6__testmultiplegenomes.RAST.CDS.4567 | -
acyl-[acyl-carrier-protein] synthetase  (n-C16:1) | acyl carrier protein + ATP + Hexadecenoate (n-C16:1) -> AMP + cis-hexadec-9-enoyl-[acyl-carrier protein] (n-C16:1) + Diphosphate | cytosol | - | Aeromonas_bestiarum_S6_bc6__testmultiplegenomes.RAST.CDS.4567 or Aeromonas_bestiarum_S6_bc6__testmultiplegenomes.RAST.CDS.1280 or Aeromonas_bestiarum_S6_bc6__testmultiplegenomes.RAST.CDS.4568 | -
acyl-[acyl-carrier-protein] synthetase  (n-C12:0) | acyl carrier protein + ATP + laurate -> AMP + Dodecanoyl-ACP (n-C12:0ACP) + Diphosphate | cytosol | 6.2.1. | Aeromonas_bestiarum_S6_bc6__testmultiplegenomes.RAST.CDS.4567 or Aeromonas_bestiarum_S6_bc6__testmultiplegenomes.RAST.CDS.1280 or Aeromonas_bestiarum_S6_bc6__testmultiplegenomes.RAST.CDS.4568 | -
3-oxoacyl-[acyl-carrier-protein] synthase (n-C14:0) | Dodecanoyl-ACP (n-C12:0ACP) + H+ + Malonyl-[acyl-carrier protein] -> 3-Oxotetradecanoyl-[acyl-carrier protein] + acyl carrier protein + CO2 | cytosol | 2.3.1.86 | Aeromonas_bestiarum_S6_bc6__testmultiplegenomes.RAST.CDS.1576 or Aeromonas_bestiarum_S6_bc6__testmultiplegenomes.RAST.CDS.1279 or Aeromonas_bestiarum_S6_bc6__testmultiplegenomes.RAST.CDS.4579 or Aeromonas_bestiarum_S6_bc6__testmultiplegenomes.RAST.CDS.4565 | -
3-oxoacyl-[acyl-carrier-protein] reductase (n-C14:0) | 3-Oxotetradecanoyl-[acyl-carrier protein] + H+ + NADPH <-> (R)-3-Hydroxytetradecanoyl-[acyl-carrier protein] + NADP+ | cytosol | 1.1.1.100, 2.3.1.-, 2.3.1.85 | Aeromonas_bestiarum_S6_bc6__testmultiplegenomes.RAST.CDS.1281 | -
3-hydroxyacyl-[acyl-carrier-protein] dehydratase (n-C14:0) | (R)-3-Hydroxytetradecanoyl-[acyl-carrier protein] -> H2O + trans-Tetradec-2-enoyl-[acyl-carrier protein] | cytosol | 2.3.1.-, 2.3.1.85, 2.3.1.86 | Aeromonas_bestiarum_S6_bc6__testmultiplegenomes.RAST.CDS.1245 | -
enoyl-[acyl-carrier-protein] reductase (NADH) (n-C14:0) | H+ + NADH + trans-Tetradec-2-enoyl-[acyl-carrier protein] -> Myristoyl-ACP (n-C14:0ACP) + NAD+ | cytosol | 2.3.1.- | Aeromonas_bestiarum_S6_bc6__testmultiplegenomes.RAST.CDS.866 or Aeromonas_bestiarum_S6_bc6__testmultiplegenomes.RAST.CDS.3705 | -
3-oxoacyl-[acyl-carrier-protein] synthase (n-C16:0) | H+ + Malonyl-[acyl-carrier protein] + Myristoyl-ACP (n-C14:0ACP) -> 3-Oxohexadecanoyl-[acyl-carrier protein] + acyl carrier protein + CO2 | cytosol | 2.3.1.86 | Aeromonas_bestiarum_S6_bc6__testmultiplegenomes.RAST.CDS.1576 or Aeromonas_bestiarum_S6_bc6__testmultiplegenomes.RAST.CDS.4582 or Aeromonas_bestiarum_S6_bc6__testmultiplegenomes.RAST.CDS.1279 or Aeromonas_bestiarum_S6_bc6__testmultiplegenomes.RAST.CDS.4579 or Aeromonas_bestiarum_S6_bc6__testmultiplegenomes.RAST.CDS.4565 | -
3-oxoacyl-[acyl-carrier-protein] reductase (n-C16:0) | 3-Oxohexadecanoyl-[acyl-carrier protein] + H+ + NADPH <-> R-3-hydroxypalmitoyl-[acyl-carrier protein] + NADP+ | cytosol | 1.1.1.100, 2.3.1.-, 2.3.1.85 | Aeromonas_bestiarum_S6_bc6__testmultiplegenomes.RAST.CDS.4581 or Aeromonas_bestiarum_S6_bc6__testmultiplegenomes.RAST.CDS.1281 | -
3-hydroxyacyl-[acyl-carrier-protein] dehydratase (n-C16:0) | R-3-hydroxypalmitoyl-[acyl-carrier protein] -> H2O + trans-Hexadec-2-enoyl-[acyl-carrier protein] | cytosol | 2.3.1.-, 2.3.1.85, 2.3.1.86 | Aeromonas_bestiarum_S6_bc6__testmultiplegenomes.RAST.CDS.138 or Aeromonas_bestiarum_S6_bc6__testmultiplegenomes.RAST.CDS.1245 | -
enoyl-[acyl-carrier-protein] reductase (NADH) (n-C16:0) | H+ + NADH + trans-Hexadec-2-enoyl-[acyl-carrier protein] -> NAD+ + Palmitoyl-ACP (n-C16:0ACP) | cytosol | 1.3.1.9 | Aeromonas_bestiarum_S6_bc6__testmultiplegenomes.RAST.CDS.866 or Aeromonas_bestiarum_S6_bc6__testmultiplegenomes.RAST.CDS.3705 | -
3-oxoacyl-[acyl-carrier-protein] synthase (n-C18:0) | H+ + Malonyl-[acyl-carrier protein] + Palmitoyl-ACP (n-C16:0ACP) -> 3-Oxooctadecanoyl-[acyl-carrier protein] + acyl carrier protein + CO2 | cytosol | 2.3.1.41 | Aeromonas_bestiarum_S6_bc6__testmultiplegenomes.RAST.CDS.1576 or Aeromonas_bestiarum_S6_bc6__testmultiplegenomes.RAST.CDS.1279 or Aeromonas_bestiarum_S6_bc6__testmultiplegenomes.RAST.CDS.4579 or Aeromonas_bestiarum_S6_bc6__testmultiplegenomes.RAST.CDS.4565 | -
3-oxoacyl-[acyl-carrier-protein] reductase (n-C18:0) | 3-Oxooctadecanoyl-[acyl-carrier protein] + H+ + NADPH <-> (R)-3-Hydroxyoctadecanoyl-[acyl-carrier protein] + NADP+ | cytosol | 1.1.1.100 | Aeromonas_bestiarum_S6_bc6__testmultiplegenomes.RAST.CDS.1281 | -
3-hydroxyacyl-[acyl-carrier-protein] dehydratase (n-C18:0) | (R)-3-Hydroxyoctadecanoyl-[acyl-carrier protein] -> H2O + trans-octadec-2-enoyl-[acyl-carrier protein] | cytosol | 2.3.1.-, 4.2.1.-, 4.2.1.61 | Aeromonas_bestiarum_S6_bc6__testmultiplegenomes.RAST.CDS.138 | -
acyl-[acyl-carrier-protein] synthetase  (n-C10:0) | acyl carrier protein + ATP + Decanoate (n-C10:0) -> AMP + Decanoyl-ACP (n-C10:0ACP) + Diphosphate | cytosol | 6.2.1.20 | Aeromonas_bestiarum_S6_bc6__testmultiplegenomes.RAST.CDS.4567 or Aeromonas_bestiarum_S6_bc6__testmultiplegenomes.RAST.CDS.4568 or Aeromonas_bestiarum_S6_bc6__testmultiplegenomes.RAST.CDS.1280 | -
3-oxoacyl-[acyl-carrier-protein] synthase (n-C12:0) | Decanoyl-ACP (n-C10:0ACP) + H+ + Malonyl-[acyl-carrier protein] -> 3-Oxododecanoyl-[acyl-carrier protein] + acyl carrier protein + CO2 | cytosol | 2.3.1.86 | Aeromonas_bestiarum_S6_bc6__testmultiplegenomes.RAST.CDS.1576 or Aeromonas_bestiarum_S6_bc6__testmultiplegenomes.RAST.CDS.1279 or Aeromonas_bestiarum_S6_bc6__testmultiplegenomes.RAST.CDS.4579 or Aeromonas_bestiarum_S6_bc6__testmultiplegenomes.RAST.CDS.4565 | -
3-oxoacyl-[acyl-carrier-protein] reductase (n-C12:0) | 3-Oxododecanoyl-[acyl-carrier protein] + H+ + NADPH <-> (R)-3-Hydroxydodecanoyl-[acyl-carrier protein] + NADP+ | cytosol | 1.1.1.100, 2.3.1.-, 2.3.1.85 | Aeromonas_bestiarum_S6_bc6__testmultiplegenomes.RAST.CDS.1281 | -
3-hydroxyacyl-[acyl-carrier-protein] dehydratase (n-C12:0) | (R)-3-Hydroxydodecanoyl-[acyl-carrier protein] -> H2O + trans-Dodec-2-enoyl-[acyl-carrier protein] | cytosol | 2.3.1.-, 2.3.1.85, 2.3.1.86 | Aeromonas_bestiarum_S6_bc6__testmultiplegenomes.RAST.CDS.138 or Aeromonas_bestiarum_S6_bc6__testmultiplegenomes.RAST.CDS.1245 | -
enoyl-[acyl-carrier-protein] reductase (NADH) (n-C12:0) | H+ + NADH + trans-Dodec-2-enoyl-[acyl-carrier protein] -> Dodecanoyl-ACP (n-C12:0ACP) + NAD+ | cytosol | 2.3.1.- | Aeromonas_bestiarum_S6_bc6__testmultiplegenomes.RAST.CDS.866 or Aeromonas_bestiarum_S6_bc6__testmultiplegenomes.RAST.CDS.3705 | -
3-oxoacyl-[acyl-carrier-protein] reductase (n-C4:0) | Acetoacetyl-ACP + H+ + NADPH <-> (3R)-3-Hydroxyacyl-[acyl-carrier protein] + NADP+ | cytosol | 1.1.1.100 | Aeromonas_bestiarum_S6_bc6__testmultiplegenomes.RAST.CDS.4581 or Aeromonas_bestiarum_S6_bc6__testmultiplegenomes.RAST.CDS.1281 | -
3-hydroxyacyl-[acyl-carrier-protein] dehydratase (n-C4:0) | (3R)-3-Hydroxyacyl-[acyl-carrier protein] -> But-2-enoyl-[acyl-carrier protein] + H2O | cytosol | 4.2.1.58 | Aeromonas_bestiarum_S6_bc6__testmultiplegenomes.RAST.CDS.1245 | -
enoyl-[acyl-carrier-protein] reductase (NADH) (n-C4:0) | But-2-enoyl-[acyl-carrier protein] + H+ + NADH -> Butyryl-ACP (n-C4:0ACP) + NAD+ | cytosol | 2.3.1.- | Aeromonas_bestiarum_S6_bc6__testmultiplegenomes.RAST.CDS.3705 or Aeromonas_bestiarum_S6_bc6__testmultiplegenomes.RAST.CDS.866 | -
3-oxoacyl-[acyl-carrier-protein] synthase (n-C6:0) | Butyryl-ACP (n-C4:0ACP) + H+ + Malonyl-[acyl-carrier protein] -> 3-Oxohexanoyl-[acyl-carrier protein] + acyl carrier protein + CO2 | cytosol | 2.3.1.86 | Aeromonas_bestiarum_S6_bc6__testmultiplegenomes.RAST.CDS.1576 or Aeromonas_bestiarum_S6_bc6__testmultiplegenomes.RAST.CDS.4582 or Aeromonas_bestiarum_S6_bc6__testmultiplegenomes.RAST.CDS.1279 or Aeromonas_bestiarum_S6_bc6__testmultiplegenomes.RAST.CDS.4579 or Aeromonas_bestiarum_S6_bc6__testmultiplegenomes.RAST.CDS.4565 | -
3-oxoacyl-[acyl-carrier-protein] reductase (n-C6:0) | 3-Oxohexanoyl-[acyl-carrier protein] + H+ + NADPH <-> (R)-3-Hydroxyhexanoyl-[acyl-carrier protein] + NADP+ | cytosol | 1.1.1.100, 2.3.1.-, 2.3.1.85 | Aeromonas_bestiarum_S6_bc6__testmultiplegenomes.RAST.CDS.4581 or Aeromonas_bestiarum_S6_bc6__testmultiplegenomes.RAST.CDS.1281 | -
3-hydroxyacyl-[acyl-carrier-protein] dehydratase (n-C6:0) | (R)-3-Hydroxyhexanoyl-[acyl-carrier protein] -> H2O + trans-Hex-2-enoyl-[acyl-carrier protein] | cytosol | 2.3.1.-, 2.3.1.85, 2.3.1.86 | Aeromonas_bestiarum_S6_bc6__testmultiplegenomes.RAST.CDS.138 or Aeromonas_bestiarum_S6_bc6__testmultiplegenomes.RAST.CDS.1245 | -
enoyl-[acyl-carrier-protein] reductase (NADH) (n-C6:0) | H+ + NADH + trans-Hex-2-enoyl-[acyl-carrier protein] -> Hexanoyl-ACP (n-C6:0ACP) + NAD+ | cytosol | 2.3.1.- | Aeromonas_bestiarum_S6_bc6__testmultiplegenomes.RAST.CDS.866 or Aeromonas_bestiarum_S6_bc6__testmultiplegenomes.RAST.CDS.3705 | -
3-oxoacyl-[acyl-carrier-protein] synthase (n-C8:0) | H+ + Hexanoyl-ACP (n-C6:0ACP) + Malonyl-[acyl-carrier protein] -> 3-Oxooctanoyl-[acyl-carrier protein] + acyl carrier protein + CO2 | cytosol | 2.3.1.86 | Aeromonas_bestiarum_S6_bc6__testmultiplegenomes.RAST.CDS.1576 or Aeromonas_bestiarum_S6_bc6__testmultiplegenomes.RAST.CDS.4582 or Aeromonas_bestiarum_S6_bc6__testmultiplegenomes.RAST.CDS.1279 or Aeromonas_bestiarum_S6_bc6__testmultiplegenomes.RAST.CDS.4579 or Aeromonas_bestiarum_S6_bc6__testmultiplegenomes.RAST.CDS.4565 | -
3-oxoacyl-[acyl-carrier-protein] reductase (n-C8:0) | 3-Oxooctanoyl-[acyl-carrier protein] + H+ + NADPH <-> (R)-3-Hydroxyoctanoyl-[acyl-carrier protein] + NADP+ | cytosol | 1.1.1.100, 2.3.1.-, 2.3.1.85 | Aeromonas_bestiarum_S6_bc6__testmultiplegenomes.RAST.CDS.4581 or Aeromonas_bestiarum_S6_bc6__testmultiplegenomes.RAST.CDS.1281 | -
3-hydroxyacyl-[acyl-carrier-protein] dehydratase (n-C8:0) | (R)-3-Hydroxyoctanoyl-[acyl-carrier protein] -> H2O + trans-Oct-2-enoyl-[acyl-carrier protein] | cytosol | 2.3.1.-, 2.3.1.85, 2.3.1.86 | Aeromonas_bestiarum_S6_bc6__testmultiplegenomes.RAST.CDS.138 or Aeromonas_bestiarum_S6_bc6__testmultiplegenomes.RAST.CDS.1245 | -
enoyl-[acyl-carrier-protein] reductase (NADH) (n-C8:0) | H+ + NADH + trans-Oct-2-enoyl-[acyl-carrier protein] -> NAD+ + Octanoyl-ACP (n-C8:0ACP) | cytosol | 2.3.1.- | Aeromonas_bestiarum_S6_bc6__testmultiplegenomes.RAST.CDS.3705 or Aeromonas_bestiarum_S6_bc6__testmultiplegenomes.RAST.CDS.866 | -
3-oxoacyl-[acyl-carrier-protein] synthase (n-C10:0) | H+ + Malonyl-[acyl-carrier protein] + Octanoyl-ACP (n-C8:0ACP) -> 3-Oxodecanoyl-[acyl-carrier protein] + acyl carrier protein + CO2 | cytosol | 2.3.1.86 | Aeromonas_bestiarum_S6_bc6__testmultiplegenomes.RAST.CDS.1576 or Aeromonas_bestiarum_S6_bc6__testmultiplegenomes.RAST.CDS.1279 or Aeromonas_bestiarum_S6_bc6__testmultiplegenomes.RAST.CDS.4579 or Aeromonas_bestiarum_S6_bc6__testmultiplegenomes.RAST.CDS.4565 | -
3-oxoacyl-[acyl-carrier-protein] reductase (n-C10:0) | 3-Oxodecanoyl-[acyl-carrier protein] + H+ + NADPH <-> (R)-3-Hydroxydecanoyl-[acyl-carrier protein] + NADP+ | cytosol | 1.1.1.100, 2.3.1.-, 2.3.1.85 | Aeromonas_bestiarum_S6_bc6__testmultiplegenomes.RAST.CDS.4581 or Aeromonas_bestiarum_S6_bc6__testmultiplegenomes.RAST.CDS.1281 | -
3-hydroxyacyl-[acyl-carrier-protein] dehydratase (n-C10:0) | (R)-3-Hydroxydecanoyl-[acyl-carrier protein] -> H2O + trans-Dec-2-enoyl-[acyl-carrier protein] | cytosol | 2.3.1.-, 2.3.1.85, 2.3.1.86 | Aeromonas_bestiarum_S6_bc6__testmultiplegenomes.RAST.CDS.1245 | -
enoyl-[acyl-carrier-protein] reductase (NADH) (n-C10:0) | H+ + NADH + trans-Dec-2-enoyl-[acyl-carrier protein] -> Decanoyl-ACP (n-C10:0ACP) + NAD+ | cytosol | 2.3.1.- | Aeromonas_bestiarum_S6_bc6__testmultiplegenomes.RAST.CDS.3705 or Aeromonas_bestiarum_S6_bc6__testmultiplegenomes.RAST.CDS.866 | -

Genes: Aeromonas_bestiarum_S6_bc6__testmultiplegenomes.RAST.CDS.1245, Aeromonas_bestiarum_S6_bc6__testmultiplegenomes.RAST.CDS.138, Aeromonas_bestiarum_S6_bc6__testmultiplegenomes.RAST.CDS.4581, Aeromonas_bestiarum_S6_bc6__testmultiplegenomes.RAST.CDS.1281, Aeromonas_bestiarum_S6_bc6__testmultiplegenomes.RAST.CDS.1576, Aeromonas_bestiarum_S6_bc6__testmultiplegenomes.RAST.CDS.1279, Aeromonas_bestiarum_S6_bc6__testmultiplegenomes.RAST.CDS.4579, Aeromonas_bestiarum_S6_bc6__testmultiplegenomes.RAST.CDS.4565, Aeromonas_bestiarum_S6_bc6__testmultiplegenomes.RAST.CDS.4582, Aeromonas_bestiarum_S6_bc6__testmultiplegenomes.RAST.CDS.1280, Aeromonas_bestiarum_S6_bc6__testmultiplegenomes.RAST.CDS.4568, Aeromonas_bestiarum_S6_bc6__testmultiplegenomes.RAST.CDS.4567, Aeromonas_bestiarum_S6_bc6__testmultiplegenomes.RAST.CDS.284, Aeromonas_bestiarum_S6_bc6__testmultiplegenomes.RAST.CDS.2081, Aeromonas_bestiarum_S6_bc6__testmultiplegenomes.RAST.CDS.3705, Aeromonas_bestiarum_S6_bc6__testmultiplegenomes.RAST.CDS.866, Aeromonas_bestiarum_S6_bc6__testmultiplegenomes.RAST.CDS.1025, Aeromonas_bestiarum_S6_bc6__testmultiplegenomes.RAST.CDS.4330, Aeromonas_bestiarum_S6_bc6__testmultiplegenomes.RAST.CDS.3546, Aeromonas_bestiarum_S6_bc6__testmultiplegenomes.RAST.CDS.1443, Aeromonas_bestiarum_S6_bc6__testmultiplegenomes.RAST.CDS.1041, Aeromonas_bestiarum_S6_bc6__testmultiplegenomes.RAST.CDS.950, Aeromonas_bestiarum_S6_bc6__testmultiplegenomes.RAST.CDS.1397, Aeromonas_bestiarum_S6_bc6__testmultiplegenomes.RAST.CDS.2909, Aeromonas_bestiarum_S6_bc6__testmultiplegenomes.RAST.CDS.1487, Aeromonas_bestiarum_S6_bc6__testmultiplegenomes.RAST.CDS.2518, Aeromonas_bestiarum_S6_bc6__testmultiplegenomes.RAST.CDS.2687

Subsystem: Fatty acid synthesis